MapMan bin: Lipid metabolism > lipid trafficking > endoplasmic reticulum-plastid lipid transfer > phospholipid transverse translocation > ALA-ALIS flippase complex > regulatory component ALIS
Species: Oryza alta
Database: MapMan bin assignment (PLAZA 5.0)
Identifier: 5.8.2.1.1.2
Parent bin: Lipid metabolism > lipid trafficking > endoplasmic reticulum-plastid lipid transfer > phospholipid transverse translocation > ALA-ALIS flippase complex

Genes assigned to this bin (15):
GWHGAZTO000195 GWHGAZTO016763 GWHGAZTO021831 GWHGAZTO027014 GWHGAZTO027015 GWHGAZTO035851 GWHGAZTO039984 GWHGAZTO052738 GWHGAZTO068503 GWHGAZTO076895 GWHGAZTO084782 GWHGAZTO088764 GWHGAZTO088765 GWHGAZTO097760 GWHGAZTO099132
